One subsystem of EMBL GEMs Cyclobacterium qasimii M12 11B, a genome-scale metabolic model of Cyclobacterium qasimii M12 11B: 12 reactions and 14 genes.
The model file names no subsystems; reactions are grouped by the subsystem or pathway that their identifiers have in BiGG, VMH, KEGG or MetaCyc, so a group may be only a fragment of its pathway.

reaction | equation | compartment | EC | gene rule | PMID
Aspartate kinase | L-Aspartate + ATP ⇌ 4-Phospho-L-aspartate + ADP | cytosol | 2.7.2.4 | WP_020889007.1 or WP_020891109.1 | -
Aspartate-semialdehyde dehydrogenase | L-Aspartate 4-semialdehyde + NADP+ + Phosphate ⇌ 4-Phospho-L-aspartate + H+ + NADPH | cytosol | 1.2.1.11 | WP_020893635.1 | -
L-allo-threonine dehydrogenase | L-Allo-threonine + NADP+ ⇌ L-2-Amino-3-oxobutanoate + H+ + NADPH | cytosol | 1.1.1.381 | WP_020889714.1 | -
Homoserine dehydrogenase (NADPH) | L-Homoserine + NADP+ ⇌ L-Aspartate 4-semialdehyde + H+ + NADPH | cytosol | 1.1.1.3 | WP_020891109.1 | -
Dihydrodipicolinate synthase | L-Aspartate 4-semialdehyde + Pyruvate → 2,3-Dihydrodipicolinate + H+ + 2 H2O | cytosol | - | WP_020891881.1 or WP_020892133.1 | -
Dihydrodipicolinate reductase (NADPH) | 2,3-Dihydrodipicolinate + H+ + NADPH → NADP+ + 2,3,4,5-Tetrahydrodipicolinate | cytosol | 1.3.1.26 | WP_020893975.1 | -
Tetrahydrodipicolinate succinylase | H2O + Succinyl-CoA + 2,3,4,5-Tetrahydrodipicolinate → CoA + N-Succinyl-2-L-amino-6-oxoheptanedioate | cytosol | 2.3.1.117 | WP_020888389.1 or WP_020892631.1 or WP_020893592.1 | -
Succinyldiaminopimelate transaminase | 2-Oxoglutarate + N-Succinyl-LL-2,6-diaminoheptanedioate ⇌ L-Glutamate + N-Succinyl-2-L-amino-6-oxoheptanedioate | cytosol | 2.6.1.17 | WP_020888603.1 | -
Succinyl-diaminopimelate desuccinylase | H2O + N-Succinyl-LL-2,6-diaminoheptanedioate → LL-2,6-Diaminoheptanedioate + Succinate | cytosol | 3.5.1.18 | - | -
Diaminopimelate epimerase | LL-2,6-Diaminoheptanedioate ⇌ Meso-2,6-Diaminoheptanedioate | cytosol | 5.1.1.7 | - | -
Diaminopimelate decarboxylase | Meso-2,6-Diaminoheptanedioate + H+ → CO2 + L-Lysine | cytosol | 4.1.1.20 | WP_020893331.1 | -
Threonine synthase | H2O + O-Phospho-L-homoserine → Phosphate + L-Threonine | cytosol | 4.2.3.1 | WP_020891107.1 or WP_020891860.1 | -

Genes: WP_020893635.1, WP_020889007.1, WP_020891109.1, WP_020889714.1, WP_020893331.1, WP_020893975.1, WP_020891881.1, WP_020892133.1, WP_020888603.1, WP_020888389.1, WP_020892631.1, WP_020893592.1, WP_020891107.1, WP_020891860.1

Subsystem: Threonine and Lysine Metabolism